RNA processing > organelle machinery > RNA modification > C-to-U RNA editing > PPR-type RNA editing factor activities > RNA editing factor (MEF14)
Spirodela polyrhiza, MapMan bin assignment (PLAZA 5.0)

Identifier: 16.11.3.3.4.12
Parent bin: RNA processing > organelle machinery > RNA modification > C-to-U RNA editing > PPR-type RNA editing factor activities

Genes assigned to this bin (1):
- Spipo9G0056900
